oxalate degradation VI

Organism: Zea mays NC358
Source: MaizeGDB_E2P2_NC358 E2P2 pathway table (computationally predicted pathway/genome database)

Identifier: PWY-7985
Pathway class: Oxalate Degradation
Evidence in the reference record: computational

Summary (from the reference record of this pathway):
Oxalate is the most oxidized two-carbon compound. It is made in high concentrations by some plants and fungi and can reach high micromolar concentrations in soil. Oxalate is toxic to mammals but is metabolized by many bacteria and plants by various pathways. In high concentrations, it causes death in humans and animals because of its corrosive effects, while smaller amounts can cause various pathological disorders, including hyperoxaluria, calcium oxalate stones, pyridoxine deficiency, and even renal failure. In oxalate-accumulating plants, calcium oxalate crystal accumulation occurs in specialized idioblast cells. The crystals are thought to deter herbivore feeding [PMID 16514014] and may also serve a role in regulating free calcium levels [PMID 15862089]. EC 6.2.1.8, oxalate—CoA ligase, the key enzyme in this pathway, was originally reported from extracts of seeds from peas [PMID 13705596, 16655888] and eventually also from lupin, pumpkin and wheat germ [PMID 4288975]. The AAE3 gene that encodes the enzyme in Arabidopsis thaliana was discovered many years later. Assays with several carboxylic and fatty acids yielded very low activity, indicating that the enzyme is highly specific for oxalate. Two mutant strains were shown to have three-fold higher levels of oxalate compared with the wild type and to have reduced and delayed germination, indicating that the enzyme is required in Arabidopsis for oxalate degradation [PMID 22447686]. Studies of the orthologous enzyme from yeast suggested that the enzyme catalyzes the first step in an oxalate degradation pathway. Since no other oxalate degrading enzymes such as EC 4.1.1.2, oxalate decarboxylase, or EC 1.2.3.4, oxalate oxidase, have been found in yeast, the AAE3-dependent pathway of oxalate degradation may be the sole pathway of degrading oxalate to CO2 in yeast [PMID 24291261].

Steps:
1. coenzyme A + oxalate + ATP => oxalyl-CoA + diphosphate + AMP (EC 6.2.1.8; OXALATE--COA-LIGASE-RXN)
   enzyme: oxalate--CoA ligase, encoded by Zm00037ab241700, Zm00037ab434040
2. H+ + oxalyl-CoA => CO2 + formyl-CoA (EC 4.1.1.8; OXALYL-COA-DECARBOXYLASE-RXN)
   enzyme: oxalyl-CoA decarboxylase, encoded by Zm00037ab340850
3. H2O + formyl-CoA => H+ + formate + coenzyme A (EC 3.1.2.10; FORMYL-COA-HYDROLASE-RXN)
   no enzyme is linked to this step in the database
4. formate + NAD+ => CO2 + NADH (EC 1.17.1.9; 1.2.1.2-RXN)
   enzyme: formate dehydrogenase, encoded by Zm00037ab042870, Zm00037ab163470, Zm00037ab169970, Zm00037ab196140, Zm00037ab210580, Zm00037ab369600, Zm00037ab386180, Zm00037ab389810, Zm00037ab411460

Genes (12): Zm00037ab241700, Zm00037ab434040, Zm00037ab340850, Zm00037ab042870, Zm00037ab163470, Zm00037ab169970, Zm00037ab196140, Zm00037ab210580, Zm00037ab369600, Zm00037ab386180, Zm00037ab389810, Zm00037ab411460
